Organism: Gracilibacillus orientalis. Proteins placed by automatic annotation (unreviewed entries).

Sub-pathway: (4-hydroxyphenyl)pyruvate from prephenate (NAD(+) route)
Step 1 of 1: prephenate dehydrogenase (EC 1.3.1.12). Genes: SAMN04487943_104304 (A0A1I4L2C6)
  prephenate + NAD(+) = 3-(4-hydroxyphenyl)pyruvate + CO2 + NADH [RHEA:13869]

Pathway: L-tyrosine biosynthesis (amino-acid biosynthesis) in Gracilibacillus orientalis.
